Ascorbate and aldarate metabolism - Fusarium poae
KEGG pathway fpoa00053
Organism: Fusarium poae (Eukaryotes > Fungi > Ascomycetes > Sordariomycetes)
Projected from a reference pathway through KEGG orthologs, so not all of it need apply to this organism.
Class: Metabolism > Carbohydrate metabolism

UDP-GlcA/GalA biosynthesis, UDP-Glc => UDP-GlcA => UDP-GalA (module M00999, complete in this genome):
1. UDP-glucose => UDP-glucuronate. UDP-glucose + H2O + 2 NAD+ <=> UDP-glucuronate + 2 NADH + 2 H+ (R00286, EC 1.1.1.22). Catalysed by UDPglucose 6-dehydrogenase: FPOAC1_006689.
2. UDP-glucuronate <=> UDP-D-galacturonate (R01385, EC 5.1.3.6). Catalysed by UDP-glucuronate 4-epimerase: FPOAC1_005403.

Ascorbate biosynthesis, animals, glucose-1P => ascorbate (module M00129, partly present):
1. D-Glucose 1-phosphate => UDP-glucose. UTP + D-Glucose 1-phosphate <=> Diphosphate + UDP-glucose (R00289, EC 2.7.7.9). Catalysed by UTP--glucose-1-phosphate uridylyltransferase: FYU1 (FPOAC1_000543).
2. UDP-glucose => UDP-glucuronate. Reaction R00286 (FPOAC1_006689), as in step 1 of module M00999.
3. UDP-glucuronate <=> beta-D-Glucuronoside. Reaction R01383. No gene is listed for this step.
4. beta-D-Glucuronoside => D-Glucuronate. H2O + beta-D-Glucuronoside <=> D-Glucuronate + Alcohol (R01478, EC 3.2.1.31). Catalysed by beta-glucuronidase: FPOAC1_011381.
5. D-Glucuronate <=> L-Gulonate. L-Gulonate + NADP+ <=> D-Glucuronate + NADPH + H+ (R01481, EC 1.1.1.2). Catalysed by alcohol dehydrogenase (NADP+): FPOAC1_000227, FPOAC1_001804, FPOAC1_005903, FPOAC1_010339, FPOAC1_012744.
6. L-Gulonate <=> L-Gulono-1,4-lactone. L-Gulono-1,4-lactone + H2O <=> L-Gulonate (R02933, EC 3.1.1.17). Catalysed by gluconolactonase: FPOAC1_003560, FPOAC1_005769, FPOAC1_006232.
7. L-Gulono-1,4-lactone => Ascorbate. L-Gulono-1,4-lactone + Oxygen <=> L-xylo-Hexulonolactone + Hydrogen peroxide (R03184, EC 1.1.3.8). Catalysed by L-gulonolactone oxidase: FPOAC1_002319. Then: Ascorbate <=> L-xylo-Hexulonolactone (R00647). Non-enzymatic. Alternatively: L-Gulono-1,4-lactone + Oxygen <=> Ascorbate + Hydrogen peroxide (R10053, EC 1.1.3.8). Catalysed by L-gulonolactone oxidase: FPOAC1_002319.

Further reactions:
myo-Inositol => D-Glucuronate. myo-Inositol + Oxygen <=> D-Glucuronate + H2O (R01184, EC 1.13.99.1). Catalysed by inositol oxygenase: FPOAC1_002889.
D-Glucuronolactone <=> D-Glucarate. D-Glucuronolactone + NAD+ + 2 H2O <=> D-Glucarate + NADH + H+ (R02957, EC 1.2.1.3). Catalysed by aldehyde dehydrogenase (NAD+): FPOAC1_000123, CLAH10 (FPOAC1_001056), FPOAC1_002299, FPOAC1_002403, FPOAC1_002429, FPOAC1_002507, FPOAC1_006646, FPOAC1_008789, FPOAC1_009740.
D-Glucarate <=> 5-Dehydro-4-deoxy-D-glucarate. D-Glucarate <=> 5-Dehydro-4-deoxy-D-glucarate + H2O (R02752, EC 4.2.1.40). Catalysed by glucarate dehydratase: FPOAC1_006040.
2,5-Dioxopentanoate <=> 2-Oxoglutarate. 2,5-Dioxopentanoate + NADP+ + H2O <=> 2-Oxoglutarate + NADPH + H+ (R00264, EC 1.2.1.3). Catalysed by aldehyde dehydrogenase (NAD+): FPOAC1_000123, CLAH10, FPOAC1_002299, FPOAC1_002403, FPOAC1_002429, FPOAC1_002507, FPOAC1_006646, FPOAC1_008789, FPOAC1_009740.
D-Glucarate <=> 2-Dehydro-3-deoxy-D-glucarate. D-Glucarate <=> 2-Dehydro-3-deoxy-D-glucarate + H2O (R08056, EC 4.2.1.40). Catalysed by glucarate dehydratase: FPOAC1_006040.
D-Arabinono-1,4-lactone => Dehydro-D-arabinono-1,4-lactone. D-Arabinono-1,4-lactone + Oxygen <=> Dehydro-D-arabinono-1,4-lactone + Hydrogen peroxide (R02715, EC 1.1.3.37). Catalysed by D-arabinono-1,4-lactone oxidase: FPOAC1_004821.

Modules complete in this genome:
UDP-GlcA/GalA biosynthesis, UDP-Glc => UDP-GlcA => UDP-GalA (M00999)
